AMP biosynthesis via salvage pathway in Longibaculum muris

Class: Purine metabolism. Proteins placed by automatic annotation (unreviewed entries).

Sub-pathway: AMP from ADP
Step 1 of 1: adenylate kinase (EC 2.7.4.3). Genes: adk (EDD60_13715, A0A4V2W389)
  AMP + ATP = 2 ADP [RHEA:12973]

Sub-pathway: AMP from adenine
Step 1 of 1: adenine phosphoribosyltransferase (EC 2.4.2.7). Genes: apt (EDD60_10511, A0A4R3Z647)
  AMP + diphosphate = 5-phospho-alpha-D-ribose 1-diphosphate + adenine [RHEA:16609]
